# Pentose phosphate pathway - Ahniella affigens
KEGG pathway xba00030
Organism: Ahniella affigens (Prokaryotes > Bacteria > other Gammaproteobacteria > Ahniella)
The steps and any description are KEGG's general ones. This genome's genes are matched to them by orthology.
Class: Metabolism > Carbohydrate metabolism

The pentose phosphate pathway is a process of glucose turnover that produces NADPH as reducing equivalents and pentoses as essential parts of nucleotides. There are two different phases in the pathway. One is irreversible oxidative phase in which glucose-6P is converted to ribulose-5P by oxidative decarboxylation, and NADPH is generated. The other is reversible non-oxidative phase in which phosphorylated sugars are interconverted to generate xylulose-5P, ribulose-5P, and ribose-5P. Phosphoribosyl pyrophosphate (PRPP) formed from ribose-5P is an activated compound used in the biosynthesis of histidine and purine/pyrimidine nucleotides. This pathway map also shows the Entner-Doudoroff pathway where 6-P-gluconate is dehydrated and then cleaved into pyruvate and glyceraldehyde-3P.

Entner-Doudoroff pathway, glucose-6P => glyceraldehyde-3P + pyruvate (module M00008, complete in this genome)
Step 1: beta-D-Glucose 6-phosphate => D-Glucono-1,5-lactone 6-phosphate. beta-D-Glucose 6-phosphate + NADP+ <=> D-Glucono-1,5-lactone 6-phosphate + NADPH + H+ (R02736, EC 1.1.1.363, 1.1.1.49). Catalysed by glucose-6-phosphate 1-dehydrogenase: zwf (C7S18_02260).
Step 2: D-Glucono-1,5-lactone 6-phosphate => 6-Phospho-D-gluconate. D-Glucono-1,5-lactone 6-phosphate + H2O <=> 6-Phospho-D-gluconate (R02035, EC 3.1.1.31). Catalysed by 6-phosphogluconolactonase: pgl (C7S18_02255).
Step 3: 6-Phospho-D-gluconate => 2-Dehydro-3-deoxy-6-phospho-D-gluconate. 6-Phospho-D-gluconate <=> 2-Dehydro-3-deoxy-6-phospho-D-gluconate + H2O (R02036, EC 4.2.1.12). Catalysed by phosphogluconate dehydratase: C7S18_02250.
Step 4: 2-Dehydro-3-deoxy-6-phospho-D-gluconate <=> D-Glyceraldehyde 3-phosphate + Pyruvate (R05605, EC 4.1.2.14). Catalysed by 2-dehydro-3-deoxyphosphogluconate aldolase / (4S)-4-hydroxy-2-oxoglutarate aldolase: C7S18_02240.

Pentose phosphate pathway (Pentose phosphate cycle) (module M00004, partly present)
Step 1: beta-D-Glucose 6-phosphate => D-Glucono-1,5-lactone 6-phosphate. Reaction R02736 (zwf), as in step 1 of module M00008. Alternatively: beta-D-Glucose 6-phosphate + NAD+ <=> D-Glucono-1,5-lactone 6-phosphate + NADH + H+ (R10907, EC 1.1.1.363). Catalysed by glucose-6-phosphate 1-dehydrogenase: zwf.
Step 2: D-Glucono-1,5-lactone 6-phosphate => 6-Phospho-D-gluconate. Reaction R02035 (pgl), as in step 2 of module M00008.
Step 3: 6-Phospho-D-gluconate => D-Ribulose 5-phosphate. Reaction R01528 or R10221. No gene is listed for this step.
Step 4: D-Ribulose 5-phosphate <=> D-Xylulose 5-phosphate (R01529, EC 5.1.3.1). Catalysed by ribulose-phosphate 3-epimerase: C7S18_15235.
Step 5: From the product of step 3: D-Ribulose 5-phosphate <=> D-Ribose 5-phosphate. D-Ribose 5-phosphate <=> D-Ribulose 5-phosphate (R01056, EC 5.3.1.6). Catalysed by ribose 5-phosphate isomerase A: C7S18_13815.
Step 6: D-Ribose 5-phosphate + D-Xylulose 5-phosphate <=> Sedoheptulose 7-phosphate + D-Glyceraldehyde 3-phosphate. Sedoheptulose 7-phosphate + D-Glyceraldehyde 3-phosphate <=> D-Ribose 5-phosphate + D-Xylulose 5-phosphate (R01641, EC 2.2.1.1). Catalysed by transketolase: C7S18_04410, tkt (C7S18_01525).
Step 7: Sedoheptulose 7-phosphate + D-Glyceraldehyde 3-phosphate <=> D-Erythrose 4-phosphate + D-Fructose 6-phosphate. Reaction R08575. No gene is listed for this step.
Step 8: D-Erythrose 4-phosphate + D-Xylulose 5-phosphate <=> D-Fructose 6-phosphate + D-Glyceraldehyde 3-phosphate. D-Fructose 6-phosphate + D-Glyceraldehyde 3-phosphate <=> D-Erythrose 4-phosphate + D-Xylulose 5-phosphate (R01067, EC 2.2.1.1). Catalysed by transketolase: C7S18_04410, tkt.
Step 9: D-Fructose 6-phosphate <=> alpha-D-Glucose 6-phosphate. alpha-D-Glucose 6-phosphate <=> D-Fructose 6-phosphate (R13199, EC 5.3.1.9). Catalysed by glucose-6-phosphate isomerase: C7S18_09130.
Step 10: alpha-D-Glucose 6-phosphate <=> beta-D-Glucose 6-phosphate (R02739, EC 5.3.1.9). Catalysed by glucose-6-phosphate isomerase: C7S18_09130.

Further reactions
D-Fructose 6-phosphate => D-Fructose 1,6-bisphosphate. ATP + D-Fructose 6-phosphate <=> ADP + D-Fructose 1,6-bisphosphate (R00756, EC 2.7.1.11). Catalysed by ATP-dependent phosphofructokinase / diphosphate-dependent phosphofructokinase: C7S18_00400.
D-Fructose 1,6-bisphosphate <=> D-Glyceraldehyde 3-phosphate. D-Fructose 1,6-bisphosphate <=> Glycerone phosphate + D-Glyceraldehyde 3-phosphate (R01068, EC 4.1.2.13). Catalysed by fructose-bisphosphate aldolase, class I: C7S18_14545.
D-Ribose 5-phosphate <=> 5-Phospho-alpha-D-ribose 1-diphosphate. ATP + D-Ribose 5-phosphate <=> AMP + 5-Phospho-alpha-D-ribose 1-diphosphate (R01049, EC 2.7.6.1). Catalysed by ribose-phosphate pyrophosphokinase: C7S18_10090.
2-Dehydro-3-deoxy-D-gluconate => 2-Dehydro-3-deoxy-6-phospho-D-gluconate. ATP + 2-Dehydro-3-deoxy-D-gluconate <=> ADP + 2-Dehydro-3-deoxy-6-phospho-D-gluconate (R01541, EC 2.7.1.45). Catalysed by 2-dehydro-3-deoxygluconokinase: C7S18_14155.
D-Fructose 6-phosphate <=> D-Fructose 1,6-bisphosphate. Diphosphate + D-Fructose 6-phosphate <=> Orthophosphate + D-Fructose 1,6-bisphosphate (R00764, EC 2.7.1.90). Catalysed by ATP-dependent phosphofructokinase / diphosphate-dependent phosphofructokinase: C7S18_00400.
D-Fructose 1,6-bisphosphate => D-Fructose 6-phosphate. D-Fructose 1,6-bisphosphate + H2O <=> D-Fructose 6-phosphate + Orthophosphate (R00762, EC 3.1.3.11). Catalysed by fructose-1,6-bisphosphatase I: C7S18_17190.
alpha-D-Glucose 6-phosphate <=> beta-D-Fructose 6-phosphate (R02740, EC 5.3.1.9). Catalysed by glucose-6-phosphate isomerase: C7S18_09130.
D-Ribose <=> D-Ribose 5-phosphate. ATP + D-Ribose <=> ADP + D-Ribose 5-phosphate (R01051, EC 2.7.1.15). Catalysed by ribokinase: C7S18_04160.
alpha-D-Ribose 1-phosphate <=> D-Ribose 5-phosphate (R01057, EC 5.4.2.2, 5.4.2.7). Catalysed by phosphopentomutase: C7S18_17995; phosphomannomutase / phosphoglucomutase: C7S18_20435.
2-Deoxy-D-ribose 1-phosphate <=> 2-Deoxy-D-ribose 5-phosphate (R02749, EC 5.4.2.7). Catalysed by phosphopentomutase: C7S18_17995.
2-Deoxy-D-ribose 5-phosphate <=> D-Glyceraldehyde 3-phosphate. 2-Deoxy-D-ribose 5-phosphate <=> D-Glyceraldehyde 3-phosphate + Acetaldehyde (R01066, EC 4.1.2.4). Catalysed by deoxyribose-phosphate aldolase: deoC (C7S18_17985).
Deoxyribose <=> 2-Deoxy-D-ribose 5-phosphate. 2-Deoxy-D-ribose 5-phosphate + ADP <=> Deoxyribose + ATP (R02750, EC 2.7.1.15). Catalysed by ribokinase: C7S18_04160.

Modules complete in this genome
PRPP biosynthesis, ribose-5P => PRPP (M00005)
Entner-Doudoroff pathway, glucose-6P => glyceraldehyde-3P + pyruvate (M00008)
